GDP-L-fucose biosynthesis via de novo pathway in Polaribacter aestuariivivens

Class: Nucleotide-sugar biosynthesis. Proteins placed by automatic annotation (unreviewed entries).

Sub-pathway: GDP-L-fucose from GDP-alpha-D-mannose
Step 2 of 2: GDP-L-fucose synthase (EC 1.1.1.271). Genes: fcl (FDT66_12310, A0A5S3N3W1)
  GDP-beta-L-fucose + NADP(+) = GDP-4-dehydro-alpha-D-rhamnose + NADPH + H(+) [RHEA:18885]
